Regulon: Eucgr.K02302 targets
Species: Eucalyptus grandis
Database: PlantRegMap
Method: promoter scan with the factor's binding motif, no further support

Genes with the motif in their promoter (821):
Eucgr.A00095, Eucgr.A00197, Eucgr.A00286, Eucgr.A00434, Eucgr.A00496, Eucgr.A00506, Eucgr.A00681, Eucgr.A00758, Eucgr.A00773, Eucgr.A00861, Eucgr.A00882, Eucgr.A00900, Eucgr.A01108, Eucgr.A01127, Eucgr.A01135, Eucgr.A01162, Eucgr.A01174, Eucgr.A01204, Eucgr.A01207, Eucgr.A01208, Eucgr.A01262, Eucgr.A01303, Eucgr.A01380, Eucgr.A01405, Eucgr.A01503,
Eucgr.A01533, Eucgr.A01599, Eucgr.A01627, Eucgr.A01665, Eucgr.A01667, Eucgr.A01668, Eucgr.A01694, Eucgr.A01741, Eucgr.A01790, Eucgr.A01813, Eucgr.A01925, Eucgr.A02018, Eucgr.A02040, Eucgr.A02093, Eucgr.A02105, Eucgr.A02112, Eucgr.A02118, Eucgr.A02151, Eucgr.A02242, Eucgr.A02292, Eucgr.A02294, Eucgr.A02354, Eucgr.A02392, Eucgr.A02408, Eucgr.A02484,
Eucgr.A02724, Eucgr.A02733, Eucgr.A02779, Eucgr.A02802, Eucgr.A02849, Eucgr.A02853, Eucgr.A02892, Eucgr.A02953, Eucgr.A02957, Eucgr.A02995, Eucgr.B00036, Eucgr.B00037, Eucgr.B00062, Eucgr.B00151, Eucgr.B00253, Eucgr.B00302, Eucgr.B00336, Eucgr.B00354, Eucgr.B00365, Eucgr.B00415, Eucgr.B00429, Eucgr.B00454, Eucgr.B00455, Eucgr.B00462, Eucgr.B00463,
Eucgr.B00511, Eucgr.B00641, Eucgr.B00657, Eucgr.B00687, Eucgr.B00705, Eucgr.B00924, Eucgr.B01017, Eucgr.B01059, Eucgr.B01102, Eucgr.B01137, Eucgr.B01185, Eucgr.B01229, Eucgr.B01334, Eucgr.B01418, Eucgr.B01459, Eucgr.B01479, Eucgr.B01514, Eucgr.B01534, Eucgr.B01566, Eucgr.B01589, Eucgr.B01611, Eucgr.B01695, Eucgr.B01823, Eucgr.B01911, Eucgr.B02081,
Eucgr.B02117, Eucgr.B02266, Eucgr.B02273, Eucgr.B02313, Eucgr.B02434, Eucgr.B02521, Eucgr.B02604, Eucgr.B02615, Eucgr.B02645, Eucgr.B02778, Eucgr.B02817, Eucgr.B02825, Eucgr.B02828, Eucgr.B02897, Eucgr.B02899, Eucgr.B02950, Eucgr.B03005, Eucgr.B03079, Eucgr.B03116, Eucgr.B03128, Eucgr.B03166, Eucgr.B03194, Eucgr.B03205, Eucgr.B03273, Eucgr.B03324,
Eucgr.B03360, Eucgr.B03386, Eucgr.B03533, Eucgr.B03549, Eucgr.B03590, Eucgr.B03833, Eucgr.B03848, Eucgr.B03969, Eucgr.C00057, Eucgr.C00083, Eucgr.C00156, Eucgr.C00203, Eucgr.C00219, Eucgr.C00365, Eucgr.C00434, Eucgr.C00513, Eucgr.C00544, Eucgr.C00586, Eucgr.C00595, Eucgr.C00620, Eucgr.C00625, Eucgr.C00628, Eucgr.C00652, Eucgr.C00655, Eucgr.C00659,
Eucgr.C00687, Eucgr.C00805, Eucgr.C00869, Eucgr.C00876, Eucgr.C00878, Eucgr.C00950, Eucgr.C00992, Eucgr.C01080, Eucgr.C01093, Eucgr.C01112, Eucgr.C01144, Eucgr.C01165, Eucgr.C01183, Eucgr.C01279, Eucgr.C01322, Eucgr.C01450, Eucgr.C01459, Eucgr.C01469, Eucgr.C01476, Eucgr.C01480, Eucgr.C01486, Eucgr.C01491, Eucgr.C01507, Eucgr.C01596, Eucgr.C01602,
Eucgr.C01667, Eucgr.C01815, Eucgr.C02297, Eucgr.C02298, Eucgr.C02385, Eucgr.C02390, Eucgr.C02485, Eucgr.C02498, Eucgr.C02508, Eucgr.C02511, Eucgr.C02516, Eucgr.C02517, Eucgr.C02535, Eucgr.C02591, Eucgr.C02596, Eucgr.C02607, Eucgr.C02679, Eucgr.C02701, Eucgr.C02783, Eucgr.C02804, Eucgr.C02862, Eucgr.C02873, Eucgr.C02988, Eucgr.C03028, Eucgr.C03044,
Eucgr.C03046, Eucgr.C03173, Eucgr.C03207, Eucgr.C03278, Eucgr.C03332, Eucgr.C03337, Eucgr.C03347, Eucgr.C03352, Eucgr.C03354, Eucgr.C03360, Eucgr.C03421, Eucgr.C03486, Eucgr.C03507, Eucgr.C03513, Eucgr.C03521, Eucgr.C03535, Eucgr.C03536, Eucgr.C03537, Eucgr.C03559, Eucgr.C03610, Eucgr.C03663, Eucgr.C03728, Eucgr.C03782, Eucgr.C03858, Eucgr.C03859,
Eucgr.C03946, Eucgr.C04023, Eucgr.C04024, Eucgr.C04089, Eucgr.C04277, Eucgr.D00110, Eucgr.D00116, Eucgr.D00319, Eucgr.D00342, Eucgr.D00602, Eucgr.D00611, Eucgr.D00712, Eucgr.D00811, Eucgr.D00815, Eucgr.D00863, Eucgr.D00868, Eucgr.D00884, Eucgr.D00972, Eucgr.D00977, Eucgr.D00981, Eucgr.D00984, Eucgr.D01137, Eucgr.D01149, Eucgr.D01239, Eucgr.D01263,
Eucgr.D01283, Eucgr.D01320, Eucgr.D01441, Eucgr.D01631, Eucgr.D01657, Eucgr.D01684, Eucgr.D01875, Eucgr.D01905, Eucgr.D01961, Eucgr.D02161, Eucgr.D02168, Eucgr.D02236, Eucgr.D02261, Eucgr.D02331, Eucgr.D02531, Eucgr.D02579, Eucgr.E00085, Eucgr.E00101, Eucgr.E00115, Eucgr.E00223, Eucgr.E00267, Eucgr.E00298, Eucgr.E00476, Eucgr.E00531, Eucgr.E00536,
Eucgr.E00544, Eucgr.E00636, Eucgr.E00787, Eucgr.E00791, Eucgr.E01004, Eucgr.E01012, Eucgr.E01023, Eucgr.E01180, Eucgr.E01189, Eucgr.E01199, Eucgr.E01282, Eucgr.E01416, Eucgr.E01422, Eucgr.E01573, Eucgr.E01595, Eucgr.E01732, Eucgr.E01789, Eucgr.E01860, Eucgr.E01869, Eucgr.E01876, Eucgr.E01911, Eucgr.E01932, Eucgr.E01970, Eucgr.E02062, Eucgr.E02353,
Eucgr.E02417, Eucgr.E02472, Eucgr.E02507, Eucgr.E02528, Eucgr.E02647, Eucgr.E02713, Eucgr.E02774, Eucgr.E02852, Eucgr.E02950, Eucgr.E02968, Eucgr.E02981, Eucgr.E02986, Eucgr.E03125, Eucgr.E03257, Eucgr.E03258, Eucgr.E03325, Eucgr.E03338, Eucgr.E03342, Eucgr.E03509, Eucgr.E03514, Eucgr.E03532, Eucgr.E03533, Eucgr.E03593, Eucgr.E03596, Eucgr.E03639,
Eucgr.E03648, Eucgr.E03739, Eucgr.E03762, Eucgr.E03880, Eucgr.E03917, Eucgr.E03993, Eucgr.E03996, Eucgr.E04064, Eucgr.E04141, Eucgr.E04150, Eucgr.E04151, Eucgr.E04172, Eucgr.E04370, Eucgr.F00118, Eucgr.F00186, Eucgr.F00277, Eucgr.F00396, Eucgr.F00554, Eucgr.F00653, Eucgr.F00699, Eucgr.F00777, Eucgr.F00824, Eucgr.F00835, Eucgr.F00851, Eucgr.F00888,
Eucgr.F01008, Eucgr.F01159, Eucgr.F01188, Eucgr.F01206, Eucgr.F01308, Eucgr.F01336, Eucgr.F01357, Eucgr.F01371, Eucgr.F01520, Eucgr.F01566, Eucgr.F01593, Eucgr.F01661, Eucgr.F01691, Eucgr.F01697, Eucgr.F01789, Eucgr.F01823, Eucgr.F01861, Eucgr.F01888, Eucgr.F01955, Eucgr.F02033, Eucgr.F02054, Eucgr.F02146, Eucgr.F02150, Eucgr.F02183, Eucgr.F02243,
Eucgr.F02287, Eucgr.F02289, Eucgr.F02292, Eucgr.F02352, Eucgr.F02389, Eucgr.F02626, Eucgr.F02711, Eucgr.F02719, Eucgr.F02745, Eucgr.F02866, Eucgr.F02877, Eucgr.F02900, Eucgr.F02973, Eucgr.F02980, Eucgr.F02996, Eucgr.F03090, Eucgr.F03097, Eucgr.F03103, Eucgr.F03135, Eucgr.F03136, Eucgr.F03145, Eucgr.F03230, Eucgr.F03235, Eucgr.F03241, Eucgr.F03242,
Eucgr.F03256, Eucgr.F03271, Eucgr.F03282, Eucgr.F03311, Eucgr.F03319, Eucgr.F03331, Eucgr.F03369, Eucgr.F03467, Eucgr.F03479, Eucgr.F03490, Eucgr.F03517, Eucgr.F03557, Eucgr.F03592, Eucgr.F03683, Eucgr.F03739, Eucgr.F03851, Eucgr.F03873, Eucgr.F03972, Eucgr.F04123, Eucgr.F04156, Eucgr.F04174, Eucgr.F04238, Eucgr.F04298, Eucgr.F04378, Eucgr.F04459,
Eucgr.F04489, Eucgr.G00141, Eucgr.G00163, Eucgr.G00474, Eucgr.G00510, Eucgr.G00511, Eucgr.G00524, Eucgr.G00583, Eucgr.G00639, Eucgr.G00707, Eucgr.G00735, Eucgr.G00750, Eucgr.G01138, Eucgr.G01254, Eucgr.G01420, Eucgr.G01468, Eucgr.G01494, Eucgr.G01520, Eucgr.G01521, Eucgr.G01523, Eucgr.G01524, Eucgr.G01526, Eucgr.G01528, Eucgr.G01529, Eucgr.G01530,
Eucgr.G01531, Eucgr.G01532, Eucgr.G01582, Eucgr.G01590, Eucgr.G01595, Eucgr.G01606, Eucgr.G01690, Eucgr.G01706, Eucgr.G01742, Eucgr.G01821, Eucgr.G01876, Eucgr.G01880, Eucgr.G01907, Eucgr.G01916, Eucgr.G01939, Eucgr.G01957, Eucgr.G01982, Eucgr.G02076, Eucgr.G02083, Eucgr.G02143, Eucgr.G02154, Eucgr.G02159, Eucgr.G02318, Eucgr.G02468, Eucgr.G02571,
Eucgr.G02581, Eucgr.G02585, Eucgr.G02598, Eucgr.G02662, Eucgr.G02787, Eucgr.G02789, Eucgr.G02875, Eucgr.G02970, Eucgr.G03007, Eucgr.G03078, Eucgr.G03124, Eucgr.G03147, Eucgr.G03335, Eucgr.G03371, Eucgr.G03388, Eucgr.G03423, Eucgr.H00012, Eucgr.H00081, Eucgr.H00101, Eucgr.H00185, Eucgr.H00243, Eucgr.H00260, Eucgr.H00310, Eucgr.H00490, Eucgr.H00496,
Eucgr.H00515, Eucgr.H00521, Eucgr.H00703, Eucgr.H00707, Eucgr.H00754, Eucgr.H00802, Eucgr.H00810, Eucgr.H00817, Eucgr.H00939, Eucgr.H00996, Eucgr.H01026, Eucgr.H01103, Eucgr.H01191, Eucgr.H01247, Eucgr.H01289, Eucgr.H01295, Eucgr.H01379, Eucgr.H01394, Eucgr.H01519, Eucgr.H01613, Eucgr.H01652, Eucgr.H01662, Eucgr.H01928, Eucgr.H01934, Eucgr.H01979,
Eucgr.H02010, Eucgr.H02206, Eucgr.H02271, Eucgr.H02280, Eucgr.H02416, Eucgr.H02545, Eucgr.H02555, Eucgr.H02563, Eucgr.H02568, Eucgr.H02616, Eucgr.H02812, Eucgr.H02814, Eucgr.H02823, Eucgr.H02835, Eucgr.H02992, Eucgr.H03126, Eucgr.H03148, Eucgr.H03206, Eucgr.H03267, Eucgr.H03325, Eucgr.H03332, Eucgr.H03435, Eucgr.H03469, Eucgr.H03471, Eucgr.H03480,
Eucgr.H03482, Eucgr.H03496, Eucgr.H03515, Eucgr.H03563, Eucgr.H03581, Eucgr.H03609, Eucgr.H03636, Eucgr.H03782, Eucgr.H03920, Eucgr.H03924, Eucgr.H03926, Eucgr.H04032, Eucgr.H04293, Eucgr.H04296, Eucgr.H04351, Eucgr.H04353, Eucgr.H04360, Eucgr.H04496, Eucgr.H04606, Eucgr.H04617, Eucgr.H04783, Eucgr.H04871, Eucgr.H04959, Eucgr.H05004, Eucgr.H05014,
Eucgr.H05144, Eucgr.I00046, Eucgr.I00070, Eucgr.I00233, Eucgr.I00367, Eucgr.I00406, Eucgr.I00493, Eucgr.I00496, Eucgr.I00584, Eucgr.I00604, Eucgr.I00715, Eucgr.I00793, Eucgr.I00798, Eucgr.I00799, Eucgr.I00844, Eucgr.I00879, Eucgr.I00985, Eucgr.I01000, Eucgr.I01008, Eucgr.I01013, Eucgr.I01014, Eucgr.I01114, Eucgr.I01117, Eucgr.I01273, Eucgr.I01295,
Eucgr.I01353, Eucgr.I01418, Eucgr.I01444, Eucgr.I01459, Eucgr.I01526, Eucgr.I01537, Eucgr.I01765, Eucgr.I01819, Eucgr.I01829, Eucgr.I01860, Eucgr.I01861, Eucgr.I02135, Eucgr.I02308, Eucgr.I02381, Eucgr.I02423, Eucgr.I02460, Eucgr.I02505, Eucgr.I02508, Eucgr.I02661, Eucgr.I02670, Eucgr.I02680, Eucgr.I02712, Eucgr.I02731, Eucgr.I02747, Eucgr.I02784,
Eucgr.I02799, Eucgr.J00003, Eucgr.J00036, Eucgr.J00174, Eucgr.J00188, Eucgr.J00256, Eucgr.J00372, Eucgr.J00465, Eucgr.J00494, Eucgr.J00543, Eucgr.J00602, Eucgr.J00640, Eucgr.J00809, Eucgr.J00815, Eucgr.J00816, Eucgr.J00835, Eucgr.J00840, Eucgr.J00851, Eucgr.J00868, Eucgr.J00886, Eucgr.J00966, Eucgr.J00973, Eucgr.J01025, Eucgr.J01044, Eucgr.J01110,
Eucgr.J01162, Eucgr.J01203, Eucgr.J01360, Eucgr.J01429, Eucgr.J01516, Eucgr.J01685, Eucgr.J01695, Eucgr.J01702, Eucgr.J01745, Eucgr.J01747, Eucgr.J01894, Eucgr.J01949, Eucgr.J01950, Eucgr.J02035, Eucgr.J02051, Eucgr.J02111, Eucgr.J02261, Eucgr.J02301, Eucgr.J02325, Eucgr.J02430, Eucgr.J02446, Eucgr.J02487, Eucgr.J02488, Eucgr.J02500, Eucgr.J02510,
Eucgr.J02607, Eucgr.J02617, Eucgr.J02635, Eucgr.J02640, Eucgr.J02693, Eucgr.J02891, Eucgr.J02895, Eucgr.J02898, Eucgr.J03039, Eucgr.J03087, Eucgr.J03137, Eucgr.K00011, Eucgr.K00013, Eucgr.K00036, Eucgr.K00107, Eucgr.K00194, Eucgr.K00200, Eucgr.K00202, Eucgr.K00276, Eucgr.K00414, Eucgr.K00561, Eucgr.K00566, Eucgr.K00603, Eucgr.K00618, Eucgr.K00681,
Eucgr.K00728, Eucgr.K00768, Eucgr.K00810, Eucgr.K00932, Eucgr.K00961, Eucgr.K00979, Eucgr.K01083, Eucgr.K01169, Eucgr.K01181, Eucgr.K01243, Eucgr.K01255, Eucgr.K01307, Eucgr.K01311, Eucgr.K01337, Eucgr.K01344, Eucgr.K01361, Eucgr.K01373, Eucgr.K01401, Eucgr.K01412, Eucgr.K01419, Eucgr.K01426, Eucgr.K01441, Eucgr.K01444, Eucgr.K01450, Eucgr.K01452,
Eucgr.K01494, Eucgr.K01580, Eucgr.K01634, Eucgr.K01635, Eucgr.K01724, Eucgr.K01737, Eucgr.K01781, Eucgr.K01869, Eucgr.K01894, Eucgr.K01903, Eucgr.K01919, Eucgr.K01938, Eucgr.K01973, Eucgr.K02030, Eucgr.K02031, Eucgr.K02077, Eucgr.K02085, Eucgr.K02101, Eucgr.K02109, Eucgr.K02114, Eucgr.K02193, Eucgr.K02198, Eucgr.K02260, Eucgr.K02386, Eucgr.K02407,
Eucgr.K02421, Eucgr.K02450, Eucgr.K02481, Eucgr.K02501, Eucgr.K02524, Eucgr.K02544, Eucgr.K02588, Eucgr.K02595, Eucgr.K02774, Eucgr.K02775, Eucgr.K02780, Eucgr.K02789, Eucgr.K02790, Eucgr.K02796, Eucgr.K02854, Eucgr.K02885, Eucgr.K02897, Eucgr.K02932, Eucgr.K02953, Eucgr.K02962, Eucgr.K02971, Eucgr.K02987, Eucgr.K03161, Eucgr.K03296, Eucgr.K03378,
Eucgr.K03379, Eucgr.K03390, Eucgr.K03509, Eucgr.K03521, Eucgr.K03545, Eucgr.K03564, Eucgr.K03588, Eucgr.K03589, Eucgr.L00002, Eucgr.L00075, Eucgr.L00102, Eucgr.L00233, Eucgr.L00258, Eucgr.L00259, Eucgr.L00492, Eucgr.L00517, Eucgr.L00724, Eucgr.L01084, Eucgr.L01345, Eucgr.L01431, Eucgr.L01521, Eucgr.L01556, Eucgr.L01574, Eucgr.L01635, Eucgr.L01682,
Eucgr.L01904, Eucgr.L02210, Eucgr.L02401, Eucgr.L02485, Eucgr.L02648, Eucgr.L02651, Eucgr.L02665, Eucgr.L02699, Eucgr.L02704, Eucgr.L02888, Eucgr.L02917, Eucgr.L02951, Eucgr.L03054, Eucgr.L03294, Eucgr.L03415, Eucgr.L03417, Eucgr.L03445, Eucgr.L03541, Eucgr.L03668, Eucgr.L03681, Eucgr.L03718
